Target: Igkv16-104
Organism: Mus musculus (translated from human by orthology)
Evidence: text mining, prediction, high-throughput screens or automatic expansion of pathway diagrams; not curated as such by hand
Identifier: A0A0B4J1I1

Text-mined or predicted regulation:
- Transcription factors without a cited paper, each regulates transcription of Igkv16-104: Ctcf, Egr1, Foxa1 [PAZAR, DoRothEA confidence D]